DTDP-L-rhamnose biosynthesis in Duncaniella muris

Class: Carbohydrate biosynthesis. Proteins placed by automatic annotation (unreviewed entries).

Member: dTDP-4-dehydrorhamnose 3,5-epimerase (EC 5.1.3.13). Genes: rfbC (C5O23_10665, A0A2V1ILD5)
  dTDP-4-dehydro-6-deoxy-alpha-D-glucose = dTDP-4-dehydro-beta-L-rhamnose [RHEA:16969]
Member: dTDP-4-dehydrorhamnose reductase (EC 1.1.1.133). Genes: rfbD (C5O23_10660, A0A2V1IMN8)
  dTDP-beta-L-rhamnose + NADP(+) = dTDP-4-dehydro-beta-L-rhamnose + NADPH + H(+) [RHEA:21796]
